Organism: Thermoflexibacter ruber. Proteins placed by automatic annotation (unreviewed entries).

Sub-pathway: N-formimidoyl-L-glutamate from L-histidine
Step 1 of 3: histidine ammonia-lyase (EC 4.3.1.3). Genes: SAMN04488541_101025 (A0A1I2EHH9)
  L-histidine = trans-urocanate + NH4(+) [RHEA:21232]
Step 2 of 3: urocanate hydratase (EC 4.2.1.49). Genes: hutU (SAMN04488541_102951, A0A1I2I992)
  4-imidazolone-5-propanoate = trans-urocanate + H2O [RHEA:13101]

Sub-pathway: L-glutamate from N-formimidoyl-L-glutamate (hydrolase route)
Step 1 of 1: formimidoylglutamase (EC 3.5.3.8). Genes: hutG (SAMN04488541_105314, A0A1I2JNC9)
  N-formimidoyl-L-glutamate + H2O = formamide + L-glutamate [RHEA:22492]

Not placed at a step:
Other members. Genes: SAMN04488541_102021 (A0A1I2GVS7)

Pathway: L-histidine degradation into L-glutamate (amino-acid degradation) in Thermoflexibacter ruber.
